Target: NFX1
Organism: Homo sapiens
Evidence: text mining, prediction, high-throughput screens or automatic expansion of pathway diagrams; not curated as such by hand
Identifier: Q12986
Protein name: Transcriptional repressor NF-X1

Text-mined or predicted regulation:
1. Transcription factors without a cited paper, each regulates transcription of NFX1: ATF3, CEBPB, ELK4, MAX, MEF2A, MEF2C, MYC, USF1 [ENCODE-proximal]; CEBPA, CTCF, E2F4, EGR1, ESR1, ETS1, FOXA1, FOXP1, GATA2, GATA3, HNF4A, PRDM14, RUNX1, SPI1, STAT1, TFAP2C, TP53, VDR [PAZAR, DoRothEA confidence D]; FOXK2, GLYR1, PPARG, ZC3H8 [ReMap, DoRothEA confidence D]; MEF2B, USF2 [HOCOMOCO, JASPAR, ReMap, DoRothEA confidence C]; MITF [JASPAR, PAZAR, DoRothEA confidence C]